S-adenosyl-L-methionine biosynthesis in Perkinsus marinus ATCC 50983

Class: Amino-acid biosynthesis. Proteins placed by automatic annotation (unreviewed entries).

Sub-pathway: S-adenosyl-L-methionine from L-methionine
Step 1 of 1: methionine adenosyltransferase (EC 2.5.1.6). Genes: Pmar_PMAR010085 (C5K4S8), Pmar_PMAR021208 (C5KM35), Pmar_PMAR006308 (C5LR98), Pmar_PMAR016136 (C5LZ49)
  L-methionine + ATP + H2O = S-adenosyl-L-methionine + phosphate + diphosphate [RHEA:21080]
